Cell wall organisation > callose > callose synthase
Ceratophyllum demersum, MapMan bin assignment (PLAZA 5.0)

Identifier: 21.7.1
Parent bin: Cell wall organisation > callose

Genes assigned to this bin (10):
CDE02G0557, CDE03G0271, CDE04G1069, CDE04G1931, CDE05G0462, CDE05G2077, CDE06G0485, CDE06G1217, CDE07G1992, CDE08G0740
